Fatty acid oxidation in Psychrobacter glaciei
Subsystem of Psychrobacter_glaciei_A27_bc71_testmultiplegenomes (TheMEMOLab/SalmonMicrobialGenomeAtlas_SMGA), a genome-scale metabolic model of Psychrobacter glaciei. It holds 14 reactions and 10 genes.

1. acetyl-CoA C-acyltransferase (butanoyl-CoA) (r), EC 2.3.1.16, 2.3.1.9
   Acetyl-CoA + Butanoyl-CoA ⇌ 3-Oxohexanoyl-CoA + CoA  (cytosol)
   Genes: (Psychrobacter_glaciei_A27_bc71__testmultiplegenomes.RAST.CDS.2004 or Psychrobacter_glaciei_A27_bc71__testmultiplegenomes.RAST.CDS.2153 or Psychrobacter_glaciei_A27_bc71__testmultiplegenomes.RAST.CDS.2859 or Psychrobacter_glaciei_A27_bc71__testmultiplegenomes.RAST.CDS.538) or (Psychrobacter_glaciei_A27_bc71__testmultiplegenomes.RAST.CDS.1403 or Psychrobacter_glaciei_A27_bc71__testmultiplegenomes.RAST.CDS.538 or Psychrobacter_glaciei_A27_bc71__testmultiplegenomes.RAST.CDS.2153)

2. acetyl-CoA C-acyltransferase (hexanoyl-CoA) (r), EC 2.3.1.9
   Acetyl-CoA + Hexanoyl-CoA (n-C6:0CoA) ⇌ 3-Oxooctanoyl-CoA + CoA  (cytosol)
   Genes: Psychrobacter_glaciei_A27_bc71__testmultiplegenomes.RAST.CDS.2153 or Psychrobacter_glaciei_A27_bc71__testmultiplegenomes.RAST.CDS.2859 or Psychrobacter_glaciei_A27_bc71__testmultiplegenomes.RAST.CDS.538 or Psychrobacter_glaciei_A27_bc71__testmultiplegenomes.RAST.CDS.2004

3. acetyl-CoA C-acyltransferase (octanoyl-CoA) (r), EC 2.3.1.16, 2.3.1.9
   Acetyl-CoA + Octanoyl-CoA (n-C8:0CoA) ⇌ 3-Oxodecanoyl-CoA + CoA  (cytosol)
   Genes: (Psychrobacter_glaciei_A27_bc71__testmultiplegenomes.RAST.CDS.2004 or Psychrobacter_glaciei_A27_bc71__testmultiplegenomes.RAST.CDS.538 or Psychrobacter_glaciei_A27_bc71__testmultiplegenomes.RAST.CDS.2153 or Psychrobacter_glaciei_A27_bc71__testmultiplegenomes.RAST.CDS.2859) or (Psychrobacter_glaciei_A27_bc71__testmultiplegenomes.RAST.CDS.2004 or Psychrobacter_glaciei_A27_bc71__testmultiplegenomes.RAST.CDS.538 or Psychrobacter_glaciei_A27_bc71__testmultiplegenomes.RAST.CDS.2153 or Psychrobacter_glaciei_A27_bc71__testmultiplegenomes.RAST.CDS.2859)

4. acetyl-CoA C-acyltransferase (decanoyl-CoA) (r), EC 2.3.1.9
   Acetyl-CoA + Decanoyl-CoA (n-C10:0CoA) ⇌ 3-Oxododecanoyl-CoA + CoA  (cytosol)
   Genes: (Psychrobacter_glaciei_A27_bc71__testmultiplegenomes.RAST.CDS.538 or Psychrobacter_glaciei_A27_bc71__testmultiplegenomes.RAST.CDS.2153 or Psychrobacter_glaciei_A27_bc71__testmultiplegenomes.RAST.CDS.2859 or Psychrobacter_glaciei_A27_bc71__testmultiplegenomes.RAST.CDS.2004) or (Psychrobacter_glaciei_A27_bc71__testmultiplegenomes.RAST.CDS.538 or Psychrobacter_glaciei_A27_bc71__testmultiplegenomes.RAST.CDS.2153 or Psychrobacter_glaciei_A27_bc71__testmultiplegenomes.RAST.CDS.2859 or Psychrobacter_glaciei_A27_bc71__testmultiplegenomes.RAST.CDS.2004)

5. acetyl-CoA C-acyltransferase (dodecanoyl-CoA) (r), EC 2.3.1.16, 2.3.1.9
   Acetyl-CoA + Dodecanoyl-CoA (n-C12:0CoA) ⇌ 3-Oxotetradecanoyl-CoA + CoA  (cytosol)
   Genes: (Psychrobacter_glaciei_A27_bc71__testmultiplegenomes.RAST.CDS.2004 or Psychrobacter_glaciei_A27_bc71__testmultiplegenomes.RAST.CDS.538 or Psychrobacter_glaciei_A27_bc71__testmultiplegenomes.RAST.CDS.2859 or Psychrobacter_glaciei_A27_bc71__testmultiplegenomes.RAST.CDS.2153) or (Psychrobacter_glaciei_A27_bc71__testmultiplegenomes.RAST.CDS.2153 or Psychrobacter_glaciei_A27_bc71__testmultiplegenomes.RAST.CDS.2859 or Psychrobacter_glaciei_A27_bc71__testmultiplegenomes.RAST.CDS.538 or Psychrobacter_glaciei_A27_bc71__testmultiplegenomes.RAST.CDS.2004)

6. acetyl-CoA C-acyltransferase (tetradecanoyl-CoA) (r), EC 2.3.1.155, 2.3.1.16, 2.3.1.9
   Acetyl-CoA + Tetradecanoyl-CoA (n-C14:0CoA) ⇌ 3-oxopalmitoyl-CoA(4-) + CoA  (cytosol)
   Genes: Psychrobacter_glaciei_A27_bc71__testmultiplegenomes.RAST.CDS.2004 or Psychrobacter_glaciei_A27_bc71__testmultiplegenomes.RAST.CDS.2153 or Psychrobacter_glaciei_A27_bc71__testmultiplegenomes.RAST.CDS.2859 or Psychrobacter_glaciei_A27_bc71__testmultiplegenomes.RAST.CDS.538

7. Acetyl Coenzyme A Carboxylase, EC 6.4.1.2
   Acetyl-CoA + ATP + Bicarbonate → ADP + H+ + Malonyl-CoA + phosphate  (cytosol)
   Genes: Psychrobacter_glaciei_A27_bc71__testmultiplegenomes.RAST.CDS.394 or Psychrobacter_glaciei_A27_bc71__testmultiplegenomes.RAST.CDS.818

8. Malonyl Coenzyme A-Acp Transacylase, EC 2.3.1.-, 2.3.1.0, 2.3.1.39
   acyl carrier protein + Malonyl-CoA ⇌ CoA + Malonyl-[acyl-carrier protein]  (cytosol)
   Genes: Psychrobacter_glaciei_A27_bc71__testmultiplegenomes.RAST.CDS.885 or Psychrobacter_glaciei_A27_bc71__testmultiplegenomes.RAST.CDS.883

9. Acetyl Coenzyme A Acp Transacylase, EC 2.3.1.-, 2.3.1.179, 2.3.1.180
   acyl carrier protein + Acetyl-CoA ⇌ Acetyl-ACP + CoA  (cytosol)
   Genes: Psychrobacter_glaciei_A27_bc71__testmultiplegenomes.RAST.CDS.885

10. fatty-acid-CoA thioesterase (dodecanoate), EC 3.1.2.2
   Dodecanoyl-CoA (n-C12:0CoA) + H2O → CoA + laurate + H+  (cytosol)
   Genes: Psychrobacter_glaciei_A27_bc71__testmultiplegenomes.RAST.CDS.2934

11. fatty-acid-CoA thioesterase (tetradecenoate)
   H2O + Tetradecenoyl-CoA (n-C14:1CoA) → CoA + H+ + tetradecenoate (n-C14:1)  (cytosol)
   Genes: Psychrobacter_glaciei_A27_bc71__testmultiplegenomes.RAST.CDS.2934

12. fatty-acid-CoA thioesterase (hexadecanoate), EC 3.1.2.2, 3.1.2.22
   H2O + Palmitoyl-CoA (n-C16:0CoA) → CoA + H+ + Hexadecanoate (n-C16:0)  (cytosol)
   Genes: Psychrobacter_glaciei_A27_bc71__testmultiplegenomes.RAST.CDS.2934

13. fatty-acid-CoA thioesterase (octadecanoate), EC 3.1.2.2
   H2O + Stearoyl-CoA (n-C18:0CoA) → CoA + H+ + octadecanoate (n-C18:0)  (cytosol)
   Genes: Psychrobacter_glaciei_A27_bc71__testmultiplegenomes.RAST.CDS.2934

14. fatty-acid-CoA thioesterase (tetradecanoate)
   H2O + Tetradecanoyl-CoA (n-C14:0CoA) → CoA + H+ + tetradecanoate (n-C14:0)  (cytosol)
   Genes: Psychrobacter_glaciei_A27_bc71__testmultiplegenomes.RAST.CDS.2934

Genes: Psychrobacter_glaciei_A27_bc71__testmultiplegenomes.RAST.CDS.2004, Psychrobacter_glaciei_A27_bc71__testmultiplegenomes.RAST.CDS.2153, Psychrobacter_glaciei_A27_bc71__testmultiplegenomes.RAST.CDS.2859, Psychrobacter_glaciei_A27_bc71__testmultiplegenomes.RAST.CDS.538, Psychrobacter_glaciei_A27_bc71__testmultiplegenomes.RAST.CDS.1403, Psychrobacter_glaciei_A27_bc71__testmultiplegenomes.RAST.CDS.394, Psychrobacter_glaciei_A27_bc71__testmultiplegenomes.RAST.CDS.818, Psychrobacter_glaciei_A27_bc71__testmultiplegenomes.RAST.CDS.885, Psychrobacter_glaciei_A27_bc71__testmultiplegenomes.RAST.CDS.2934, Psychrobacter_glaciei_A27_bc71__testmultiplegenomes.RAST.CDS.883